L-valine degradation in Allorhizobium borbori

Class: Amino-acid degradation. Proteins placed by automatic annotation (unreviewed entries).

Member: 3-hydroxyisobutyrate dehydrogenase (EC 1.1.1.31). Genes: GGQ66_000764 (A0A7W6JZ72), GGQ66_002321 (A0A7W6K254)
  3-hydroxy-2-methylpropanoate + NAD(+) = 2-methyl-3-oxopropanoate + NADH + H(+) [RHEA:17681]
